Organism: Mus musculus
Source: Rat Genome Database disease ontology annotations
Evidence codes: ISO sequence orthology

Genes annotated directly (2):
- Abca1 (ATP-binding cassette, sub-family A member 1): ISO from ClinVar
- Apoa1 (apolipoprotein A-I): ISO from OMIM; ISO from ClinVar PMID:21944998

Disease: primary hypoalphalipoproteinemia 2
A hypolipoproteinemia that is characterized by dysfunctional apoA-I production, resulting in undetectable levels of apoA-I in serum and in markedly low levels of serum high density lipoprotein cholesterol, is generally an autosomal recessive disorder associated with extensive atherosclerosis, xanthomas, and corneal opacities, and that has material basis in homozygous, compound heterozygous, or heterozygous mutation in the APOA1 gene on chromosome 11q23.
Identifier: DOID:0080958
Synonyms: APOA1 Deficiency; APOA1-RELATED CONDITION; apolipoprotein A-I deficiency; CORNEAL CLOUDING DUE TO APOLIPOPROTEIN A-I DEFICIENCY; deficiency of apolipoprotein A-I
Parent terms: is a apolipoprotein C-III deficiency; is a Hypoalphalipoproteinemias
